Thiamine diphosphate biosynthesis in Flagellimonas eckloniae

Class: Cofactor biosynthesis. Proteins placed by automatic annotation (unreviewed entries).

Sub-pathway: thiamine diphosphate from thiamine phosphate
Step 1 of 1: thiamine-phosphate kinase (EC 2.7.4.16). Genes: thiL (AAY42_12045, A0A0Q1CHU4)
  thiamine phosphate + ATP = thiamine diphosphate + ADP [RHEA:15913]
